Organism: Natronincola ferrireducens. Proteins placed by automatic annotation (unreviewed entries).

Sub-pathway: cob(II)yrinate a,c-diamide from sirohydrochlorin (anaerobic route)
Step 6 of 10: cobalt-precorrin-5B (C(1))-methyltransferase (EC 2.1.1.195). Genes: cbiD (SAMN05660472_00019, A0A1G8WRD1)
  Co-precorrin-5B + S-adenosyl-L-methionine = Co-precorrin-6A + S-adenosyl-L-homocysteine [RHEA:26285]
Step 10 of 10: cobyrinate a,c-diamide synthase (glutamine-hydrolyzing) (EC 6.3.5.11). Genes: cbiA (SAMN05660472_00014, A0A1G8WR75)
  cob(II)yrinate + 2 L-glutamine + 2 ATP + 2 H2O = cob(II)yrinate a,c diamide + 2 L-glutamate + 2 ADP + 2 phosphate + 2 H(+) [RHEA:26289]

Sub-pathway: adenosylcobalamin from cob(II)yrinate a,c-diamide
Step 2 of 7: corrinoid adenosyltransferase (EC 2.5.1.17). Genes: SAMN05660472_01198 (A0A1G9BK54)
  2 cob(II)alamin + reduced [electron-transfer flavoprotein] + 2 ATP = 2 adenosylcob(III)alamin + 2 triphosphate + oxidized [electron-transfer flavoprotein] + 3 H(+) [RHEA:28671]
  2 cob(II)yrinate a,c diamide + reduced [electron-transfer flavoprotein] + 2 ATP = 2 adenosylcob(III)yrinate a,c-diamide + 2 triphosphate + oxidized [electron-transfer flavoprotein] + 3 H(+) [RHEA:11528]
Step 5 of 7: adenosylcobinamide-phosphate guanylyltransferase (EC 2.7.7.62); adenosylcobinamide kinase (EC 2.7.1.156). Genes: SAMN05660472_01796 (A0A1G9E0H4)
  adenosylcob(III)inamide phosphate + GTP + H(+) = adenosylcob(III)inamide-GDP + diphosphate [RHEA:22712]
  adenosylcob(III)inamide + ATP = adenosylcob(III)inamide phosphate + ADP + H(+) [RHEA:15769]
  adenosylcob(III)inamide + GTP = adenosylcob(III)inamide phosphate + GDP + H(+) [RHEA:15765]
Step 7 of 7: adenosylcobinamide-GDP ribazoletransferase (EC 2.7.8.26). Genes: cobS (SAMN05660472_01798, A0A1G9E0P5)
  alpha-ribazole 5'-phosphate + adenosylcob(III)inamide-GDP = adenosylcob(III)alamin 5'-phosphate + GMP + H(+) [RHEA:23560]
  alpha-ribazole + adenosylcob(III)inamide-GDP = adenosylcob(III)alamin + GMP + H(+) [RHEA:16049]

Not placed at a step:
Member: threonine-phosphate decarboxylase (EC 4.1.1.81). Genes: SAMN05660472_01805 (A0A1G9E1D9)
  O-phospho-L-threonine + H(+) = (R)-1-aminopropan-2-yl phosphate + CO2 [RHEA:11492]
Other members. Genes: SAMN05660472_00018 (A0A1G8WRR8), SAMN05660472_00020 (A0A1G8WRT8), SAMN05660472_00021 (A0A1G8WRY5), SAMN05660472_00023 (A0A1G8WS74), SAMN05660472_00025 (A0A1G8WSG5), SAMN05660472_00022 (A0A1G8WU01), SAMN05660472_00026 (A0A1G8WUF7), cobQ (SAMN05660472_01803, A0A1G9E1C9), cobD (SAMN05660472_01804, A0A1G9E1D4)

Pathway: adenosylcobalamin biosynthesis (cofactor biosynthesis) in Natronincola ferrireducens.
